A KEGG organism pathway
Organism: Monomorium pharaonis (pharaoh ant) (Eukaryotes > Animals > Insects > Hymenoptera)
The steps and any description are KEGG's general ones. This genome's genes are matched to them by orthology.

Genes
  Dhc64C (105829915): dynein heavy chain, cytoplasmic isoform X1 [K10413]
  sw (105832442): cytoplasmic dynein 1 intermediate chain isoform X1 [K10415]
  Dlic (105829577): cytoplasmic dynein 1 light intermediate chain 2 isoform X1 [K10416]
  105839494: cytoplasmic dynein 2 light intermediate chain 1 [K10417]
  105837537: dynein light chain 2, cytoplasmic [K10418]
  robl (105840217): dynein light chain roadblock-type 2 [K10419]
  Dlc90F (105830036): dynein light chain Tctex-type [K10420]
  105828954: dynein heavy chain 7, axonemal [K10408]
  kl-2 (105829148): dynein heavy chain 2, axonemal [K10408]
  Dhc93AB (105832319): dynein beta chain, ciliary [K10408]
  Dhc98D (105833329): dynein heavy chain 10, axonemal [K10408]
  Dhc36C (105835843): dynein heavy chain 7, axonemal [K10408]
  Dhc1 (105835985): dynein heavy chain 5, axonemal [K10408]
  105836357: dynein heavy chain 7, axonemal-like [K10408]
  Dnah3 (105838045): dynein heavy chain 3, axonemal isoform X1 [K10408]
  105839076: dynein beta chain, ciliary [K10408]
  kl-3 (105840748): dynein heavy chain 8, axonemal [K10408]
  105836944: dynein intermediate chain 2, ciliary isoform X1 [K10409]
  Dnai2 (105831812): dynein intermediate chain 2, axonemal isoform X1 [K11143]
  105840423: dynein intermediate chain 3, ciliary [K11143]
  105828274: WD repeat-containing protein 63 [K24722]
  105840781: LOW QUALITY PROTEIN: WD repeat-containing protein 63-like [K24722]
  105830918: WD repeat-containing protein 78 [K24723]
  Dnali1 (105828776): 33 kDa inner dynein arm light chain, axonemal [K10410]
  105831782: dynein light chain 1, axonemal isoform X2 [K10411]
  105837044: LOW QUALITY PROTEIN: dynein light chain 1, axonemal [K10411]
  105838290: dynein light chain 4, axonemal [K10412]
  118644472: dynein light chain 4, axonemal-like isoform X1 [K10412]
  DCTN1-p150 (105830457): dynactin subunit 1 isoform X1 [K04648]
  DCTN2-p50 (105835415): dynactin subunit 2 [K10424]
  105838040: uncharacterized protein LOC105838040 [K10425]
  DCTN4-p62 (105828917): dynactin subunit 4 isoform X1 [K10426]
  DCTN5-p25 (105830490): dynactin subunit 5 [K10427]
  DCTN6-p27 (105828831): dynactin subunit 6 [K10428]
  Arp1 (105834336): actin-related protein 1 [K16575]
  Arp10 (105839234): actin-related protein 10 [K16576]
  cpa (105837123): F-actin-capping protein subunit alpha [K10364]
  cpb (105840983): F-actin-capping protein subunit beta isoform X1 [K10365]
  105838803: bicaudal D-related protein homolog [K16756]
  hook (105839164): protein Hook homolog 3 [K16536]
  105828877: tubulin alpha-1 chain [K07374]
  105831806: tubulin alpha-4A chain [K07374]
  105832492: tubulin alpha-1C chain isoform X1 [K07374]
  105836415: tubulin alpha-1 chain [K07374]
  105838189: tubulin alpha-1 chain [K07374]
  105840955: tubulin alpha-1 chain [K07374]
  105829097: tubulin beta chain [K07375]
  105839120: tubulin beta chain isoform X1 [K07375]
  105839121: tubulin beta chain [K07375]
  105839122: tubulin beta-1 chain [K07375]
  114255539: tubulin gamma-2 chain [K10389]
  105840561: tubulin delta chain [K10390]
  105838534: tubulin epsilon chain isoform X1 [K10391]
  Khc (105835574): kinesin heavy chain isoform X1 [K10396; EC 5.6.1.3]
  118644061: LOW QUALITY PROTEIN: kinesin heavy chain-like [K10396; EC 5.6.1.3]
  Klc (105836177): kinesin light chain isoform X1 [K10407]
  Klp64D (105831597): kinesin-like protein KIF3A [K10394]
  Klp68D (105836902): kinesin-like protein KIF3B [K20196]
  Kap3 (105838907): kinesin-associated protein 3 isoform X1 [K25388]
  105836803: osmotic avoidance abnormal protein 3 isoform X1 [K20198]
  unc-104 (105830858): kinesin-like protein unc-104 isoform X8 [K10392]
  Khc-73 (105835178): kinesin-like protein KIF13B isoform X1 [K17914]
  105838705: bromodomain-containing protein 4 [K17914]
  neb (105838737): kinesin-like protein KIF14 [K17915]
  105829020: kinesin-like protein KIF15-A isoform X1 [K17916]
  Klp98A (105836869): kinesin-like protein Klp98A isoform X1 [K17916]
  105833178: chromosome-associated kinesin KIF4 isoform X1 [K10395]
  118644150: chromosome-associated kinesin KIF4-like [K10395]
  Klp31E (105836993): kinesin-like protein KIF21A isoform X1 [K24185]
  105836939: kinesin-like protein Klp61F [K10398]
  105838843: kinesin-like protein Klp61F [K10398]
  105839380: kinesin-like protein KIF20B isoform X2 [K10402]
  105840816: kinesin-like protein KIF20B [K10402]
  105833179: kinesin-like protein KIF23 isoform X1 [K17387]
  105835839: kinesin-like protein KIF23 [K17387]
  105838275: LOW QUALITY PROTEIN: kinesin-related protein 4 [K11498]
  118644217: kinesin-related protein 4-like [K11498]
  105832707: LOW QUALITY PROTEIN: kinesin-like protein KIF18A [K10401]
  105839103: uncharacterized protein LOC105839103 isoform X1 [K10404]
  105830297: kinesin-like protein KIF12 isoform X1 [K10399]
  Klp10A (105828305): kinesin-like protein Klp10A isoform X4 [K10393]
  105833785: protein claret segregational [K10405; EC 5.6.1.4]
  Myo31DF (105828925): unconventional myosin ID [K10356]
  Myo61F (105837373): unconventional myosin IC isoform X2 [K10356]
  105837459: unconventional myosin-XIX [K10356]
  105838422: unconventional myosin-Ie [K10356]
  105837344: myosin-IIIb isoform X1 [K08834; EC 2.7.11.1]
  ninaC (105838830): neither inactivation nor afterpotential protein C isoform X1 [K08834; EC 2.7.11.1]
  didum (105829734): unconventional myosin-Va isoform X1 [K10357]
  jar (105829528): myosin heavy chain 95F isoform X1 [K10358]
  ck (105835398): myosin-VIIa isoform X1 [K10359]
  105833148: unconventional myosin-IXa isoform X1 [K10360]
  Myo10A (105832786): unconventional myosin-XV [K10361]
  Mhcl (105835500): unconventional myosin-XVIIIa isoform X1 [K10362]
  Mhc (105835380): myosin heavy chain, muscle isoform X2 [K17751]
  zip (105837864): myosin heavy chain, non-muscle isoform X4 [K10352]
  Mlc-c (105833643): myosin-2 essential light chain isoform X2 [K12751]
  sqh (105833233): myosin regulatory light chain sqh [K12757]
  Arp1 (105828314): actin-5C [K05692]
  105830473: actin, clone 403 [K05692]
  105835740: actin, muscle [K05692]
  105835742: actin-5, muscle-specific isoform X2 [K05692]
  TpnT (105837151): troponin T, skeletal muscle isoform X1 [K12046]
  wupA (105833875): troponin I isoform X1 [K12044]
  Tm2 (105835544): tropomyosin-1 [K10373]
  Tm1 (105838949): tropomyosin-1, isoforms 9A/A/B isoform X17 [K10373]
  105834000: tropomyosin-2 [K10374]

Name of this pathway: Motor proteins - Monomorium pharaonis (pharaoh ant)
KEGG pathway mpha04814
Class: Cellular Processes > Cell motility
